# NIG1 targets

Organism: Arabidopsis thaliana
Source: PlantRegMap

Targets with a motif in open or footprinted chromatin (129):
5PTASE13, ACR7, AGL8, AP1, APG1, ARFA1E, ARR4, AT1G01500, AT1G10980, AT1G12211, AT1G18485, AT1G19115, AT1G27060, AT1G30475, AT1G47497, AT1G48315, AT1G54220, AT1G54230, AT1G56320, AT1G58420, AT1G62490, AT1G62500, AT1G62780, AT1G74780, AT1G77800,
AT1G78990, AT2G15000, AT2G19850, AT2G35945, AT2G41550, AT2G42150, AT2G42320, AT3G02890, AT3G04500, AT3G05270, AT3G07710, AT3G07720, AT3G10610, AT3G13223, AT3G13224, AT3G15040, AT3G18950, AT3G19274, AT3G25210, AT3G46540, AT3G49601, AT3G50690, AT3G53470, AT3G56330, AT3G56880,
AT3G57460, AT3G57780, AT3G57980, AT3G61571, AT3G62280, AT4G10650, AT4G14200, AT4G18650, AT4G28140, AT4G33945, AT4G38225, AT4G39040, AT4G39870, AT5G01030, AT5G01365, AT5G01595, AT5G04840, AT5G05800, AT5G10700, AT5G11330, AT5G11340, AT5G15802, AT5G15810, AT5G22320, AT5G22840,
AT5G24210, AT5G27730, AT5G37480, AT5G37870, AT5G47070, AT5G48320, AT5G48650, AT5G52070, AT5G56590, AT5G62900, AT5G63080, AT5G63085, ATS1, CAMBP25, CCR2, CHR18, CLE40, CYCD3;2, CYP707A2, DND1, EID1, EXO70H3, EXPA7, FIP2, GAF1,
GG1, GIP1, GOS12, HVT1, KMS1, MDH, MEF19, MKK6, MTM2, MYB85, NF-YB12, PHS1, RABA1g, RBP47C, RBP47C', RCI2A, RPS5, SECE1, SEN1, SPL9, SPPL4, SR1, STN7, TDX, TIM8,
TT2, TZP, UBP1A, WRKY31

Transcription factor gene: AT5G46830
